Organism: Wolinella succinogenes DSM 1740, genome GCF_000196135.1 (Campylobacterota); 3 of 4 orthologous groups of one pathway present.

- SerA, Phosphoglycerate dehydrogenase (COG0111; EC 1.1.1.95): WS_RS06285 (WP_011139175.1, 528 aa)
  (2R)-3-phosphoglycerate + NAD(+) = 3-phosphooxypyruvate + NADH + H(+)
- SerB, Phosphoserine phosphatase (COG0560; EC 3.1.3.3): WS_RS09815 (WP_011139862.1, 206 aa)
  (1) O-phospho-L-serine + H2O = L-serine + phosphate. (2) O-phospho-D-serine + H2O = D-serine + phosphate
- GlyA, Glycine/serine hydroxymethyltransferase (COG0112; EC 2.1.2.1): WS_RS00405 (WP_011138053.1, 416 aa)
  (6R)-5,10-methylene-5,6,7,8-tetrahydrofolate + glycine + H2O = (6S)-5,6,7,8-tetrahydrofolate + L-serine
Not found in this genome: SerC (COG1932)

Pathway or system: Serine biosynthesis.
